Pathway: Naphthalene degradation - Streptomyces angustmyceticus
KEGG pathway sanu00626
Organism: Streptomyces angustmyceticus (Prokaryotes > Bacteria > Actinomycetota > Streptomyces)
Projected from a reference pathway through KEGG orthologs, so not all of it need apply to this organism.
Class: Metabolism > Xenobiotics biodegradation and metabolism

## Reactions
* 1-Hydroxymethylnaphthalene => 1-Naphthaldehyde. 1-Hydroxymethylnaphthalene + NAD+ <=> 1-Naphthaldehyde + NADH + H+ (R06917, EC 1.1.1.1). Catalysed by S-(hydroxymethyl)glutathione dehydrogenase / alcohol dehydrogenase: K7396_25440, K7396_28345; alcohol dehydrogenase, propanol-preferring: K7396_05400, K7396_32370.
* (2-Naphthyl)methanol => 2-Naphthaldehyde. (2-Naphthyl)methanol + NAD+ <=> 2-Naphthaldehyde + NADH + H+ (R06927, EC 1.1.1.1). Catalysed by S-(hydroxymethyl)glutathione dehydrogenase / alcohol dehydrogenase: K7396_25440, K7396_28345; alcohol dehydrogenase, propanol-preferring: K7396_05400, K7396_32370.
